A KEGG organism pathway
Organism: Haliotis cracherodii (black abalone) (Eukaryotes > Animals > other Protostomes > Mollusks)
Derived from the reference map by orthology, which does not show that the pathway is active here.
Only part of this genome's gene assignments is listed here.

[Reaction sequence 1]
1) Palmitoyl-CoA => trans-Hexadec-2-enoyl-CoA. Palmitoyl-CoA + FAD <=> trans-Hexadec-2-enoyl-CoA + FADH2 (R01279, EC 1.3.8.7, 1.3.8.8, 1.3.8.9). Catalysed by acyl-CoA dehydrogenase: 139476982; long-chain-acyl-CoA dehydrogenase: 139465491; very long chain acyl-CoA dehydrogenase: 139447654.
2) trans-Hexadec-2-enoyl-CoA <=> (S)-3-Hydroxyhexadecanoyl-CoA. (S)-3-Hydroxyhexadecanoyl-CoA <=> trans-Hexadec-2-enoyl-CoA + H2O (R04738, EC 4.2.1.17). Catalysed by enoyl-CoA hydratase: 139469208; enoyl-CoA hydratase / 3-hydroxyacyl-CoA dehydrogenase / 3,2-trans-enoyl-CoA isomerase: 139464422; enoyl-CoA hydratase / long-chain 3-hydroxyacyl-CoA dehydrogenase: 139478771.
3) (S)-3-Hydroxyhexadecanoyl-CoA <=> 3-Oxopalmitoyl-CoA. (S)-3-Hydroxyhexadecanoyl-CoA + NAD+ <=> 3-Oxopalmitoyl-CoA + NADH + H+ (R04737, EC 1.1.1.211, 1.1.1.35). Catalysed by 3-hydroxyacyl-CoA dehydrogenase: 139468639; enoyl-CoA hydratase / 3-hydroxyacyl-CoA dehydrogenase / 3,2-trans-enoyl-CoA isomerase: 139464422; enoyl-CoA hydratase / long-chain 3-hydroxyacyl-CoA dehydrogenase: 139478771.
4) 3-Oxopalmitoyl-CoA <=> Tetradecanoyl-CoA + Acetyl-CoA. Tetradecanoyl-CoA + Acetyl-CoA <=> CoA + 3-Oxopalmitoyl-CoA (R03991, EC 2.3.1.16). Catalysed by acetyl-CoA acyltransferase 2: 139462320; acetyl-CoA acyltransferase: 139478772; acetyl-CoA acyltransferase 1: 139470008.
5) Tetradecanoyl-CoA => trans-Tetradec-2-enoyl-CoA. Tetradecanoyl-CoA + FAD <=> trans-Tetradec-2-enoyl-CoA + FADH2 (R03990, EC 1.3.8.7, 1.3.8.8, 1.3.8.9). Catalysed by acyl-CoA dehydrogenase: 139476982; long-chain-acyl-CoA dehydrogenase: 139465491; very long chain acyl-CoA dehydrogenase: 139447654.
6) trans-Tetradec-2-enoyl-CoA <=> (S)-3-Hydroxytetradecanoyl-CoA. (S)-3-Hydroxytetradecanoyl-CoA <=> trans-Tetradec-2-enoyl-CoA + H2O (R04740, EC 4.2.1.17). Catalysed by enoyl-CoA hydratase: 139469208; enoyl-CoA hydratase / 3-hydroxyacyl-CoA dehydrogenase / 3,2-trans-enoyl-CoA isomerase: 139464422; enoyl-CoA hydratase / long-chain 3-hydroxyacyl-CoA dehydrogenase: 139478771.
7) (S)-3-Hydroxytetradecanoyl-CoA <=> 3-Oxotetradecanoyl-CoA. (S)-3-Hydroxytetradecanoyl-CoA + NAD+ <=> 3-Oxotetradecanoyl-CoA + NADH (R04739, EC 1.1.1.211, 1.1.1.35). Catalysed by 3-hydroxyacyl-CoA dehydrogenase: 139468639; enoyl-CoA hydratase / 3-hydroxyacyl-CoA dehydrogenase / 3,2-trans-enoyl-CoA isomerase: 139464422; enoyl-CoA hydratase / long-chain 3-hydroxyacyl-CoA dehydrogenase: 139478771.
8) 3-Oxotetradecanoyl-CoA <=> Lauroyl-CoA + Acetyl-CoA. Lauroyl-CoA + Acetyl-CoA <=> CoA + 3-Oxotetradecanoyl-CoA (R03858, EC 2.3.1.16). Catalysed by acetyl-CoA acyltransferase 2: 139462320; acetyl-CoA acyltransferase: 139478772; acetyl-CoA acyltransferase 1: 139470008.
9) Lauroyl-CoA => 2-trans-Dodecenoyl-CoA. Lauroyl-CoA + FAD <=> 2-trans-Dodecenoyl-CoA + FADH2 (R03857, EC 1.3.8.7, 1.3.8.8). Catalysed by acyl-CoA dehydrogenase: 139476982; long-chain-acyl-CoA dehydrogenase: 139465491.
10) 2-trans-Dodecenoyl-CoA <=> (S)-3-Hydroxydodecanoyl-CoA. (S)-3-Hydroxydodecanoyl-CoA <=> 2-trans-Dodecenoyl-CoA + H2O (R04170, EC 4.2.1.17). Catalysed by enoyl-CoA hydratase: 139469208; enoyl-CoA hydratase / 3-hydroxyacyl-CoA dehydrogenase / 3,2-trans-enoyl-CoA isomerase: 139464422; enoyl-CoA hydratase / long-chain 3-hydroxyacyl-CoA dehydrogenase: 139478771.
11) (S)-3-Hydroxydodecanoyl-CoA <=> 3-Oxododecanoyl-CoA. (S)-3-Hydroxydodecanoyl-CoA + NAD+ <=> 3-Oxododecanoyl-CoA + NADH + H+ (R04741, EC 1.1.1.211, 1.1.1.35). Catalysed by 3-hydroxyacyl-CoA dehydrogenase: 139468639; enoyl-CoA hydratase / 3-hydroxyacyl-CoA dehydrogenase / 3,2-trans-enoyl-CoA isomerase: 139464422; enoyl-CoA hydratase / long-chain 3-hydroxyacyl-CoA dehydrogenase: 139478771.
12) 3-Oxododecanoyl-CoA <=> Decanoyl-CoA + Acetyl-CoA. Decanoyl-CoA + Acetyl-CoA <=> CoA + 3-Oxododecanoyl-CoA (R04742, EC 2.3.1.16). Catalysed by acetyl-CoA acyltransferase 2: 139462320; acetyl-CoA acyltransferase: 139478772; acetyl-CoA acyltransferase 1: 139470008.
13) Decanoyl-CoA => trans-Dec-2-enoyl-CoA. Decanoyl-CoA + FAD <=> trans-Dec-2-enoyl-CoA + FADH2 (R04754, EC 1.3.8.7, 1.3.8.8). Catalysed by acyl-CoA dehydrogenase: 139476982; long-chain-acyl-CoA dehydrogenase: 139465491.
14) trans-Dec-2-enoyl-CoA <=> (S)-Hydroxydecanoyl-CoA. (S)-Hydroxydecanoyl-CoA <=> trans-Dec-2-enoyl-CoA + H2O (R04744, EC 4.2.1.17). Catalysed by enoyl-CoA hydratase: 139469208; enoyl-CoA hydratase / 3-hydroxyacyl-CoA dehydrogenase / 3,2-trans-enoyl-CoA isomerase: 139464422; enoyl-CoA hydratase / long-chain 3-hydroxyacyl-CoA dehydrogenase: 139478771.
15) (S)-Hydroxydecanoyl-CoA <=> 3-Oxodecanoyl-CoA. (S)-Hydroxydecanoyl-CoA + NAD+ <=> 3-Oxodecanoyl-CoA + NADH + H+ (R04743, EC 1.1.1.211, 1.1.1.35). Catalysed by 3-hydroxyacyl-CoA dehydrogenase: 139468639; enoyl-CoA hydratase / 3-hydroxyacyl-CoA dehydrogenase / 3,2-trans-enoyl-CoA isomerase: 139464422; enoyl-CoA hydratase / long-chain 3-hydroxyacyl-CoA dehydrogenase: 139478771.
16) 3-Oxodecanoyl-CoA <=> Octanoyl-CoA + Acetyl-CoA. Octanoyl-CoA + Acetyl-CoA <=> CoA + 3-Oxodecanoyl-CoA (R03778, EC 2.3.1.16). Catalysed by acetyl-CoA acyltransferase 2: 139462320; acetyl-CoA acyltransferase: 139478772; acetyl-CoA acyltransferase 1: 139470008.
17) Octanoyl-CoA => trans-Oct-2-enoyl-CoA. Octanoyl-CoA + FAD <=> trans-Oct-2-enoyl-CoA + FADH2 (R03777, EC 1.3.8.7, 1.3.8.8). Catalysed by acyl-CoA dehydrogenase: 139476982; long-chain-acyl-CoA dehydrogenase: 139465491.
18) trans-Oct-2-enoyl-CoA <=> (S)-3-Hydroxyoctanoyl-CoA. (S)-3-Hydroxyoctanoyl-CoA <=> trans-Oct-2-enoyl-CoA + H2O (R04746, EC 4.2.1.17). Catalysed by enoyl-CoA hydratase: 139469208; enoyl-CoA hydratase / 3-hydroxyacyl-CoA dehydrogenase / 3,2-trans-enoyl-CoA isomerase: 139464422; enoyl-CoA hydratase / long-chain 3-hydroxyacyl-CoA dehydrogenase: 139478771.
19) (S)-3-Hydroxyoctanoyl-CoA <=> 3-Oxooctanoyl-CoA. (S)-3-Hydroxyoctanoyl-CoA + NAD+ <=> 3-Oxooctanoyl-CoA + NADH + H+ (R04745, EC 1.1.1.211, 1.1.1.35). Catalysed by 3-hydroxyacyl-CoA dehydrogenase: 139468639; enoyl-CoA hydratase / 3-hydroxyacyl-CoA dehydrogenase / 3,2-trans-enoyl-CoA isomerase: 139464422; enoyl-CoA hydratase / long-chain 3-hydroxyacyl-CoA dehydrogenase: 139478771.
20) 3-Oxooctanoyl-CoA <=> Hexanoyl-CoA + Acetyl-CoA. Hexanoyl-CoA + Acetyl-CoA <=> CoA + 3-Oxooctanoyl-CoA (R04747, EC 2.3.1.16). Catalysed by acetyl-CoA acyltransferase 2: 139462320; acetyl-CoA acyltransferase: 139478772; acetyl-CoA acyltransferase 1: 139470008.
21) Hexanoyl-CoA => trans-Hex-2-enoyl-CoA. Hexanoyl-CoA + FAD <=> trans-Hex-2-enoyl-CoA + FADH2 (R04751, EC 1.3.8.1, 1.3.8.5, 1.3.8.7, 1.3.8.8). Catalysed by butyryl-CoA dehydrogenase: 139455689; acyl-CoA dehydrogenase: 139476982; long-chain-acyl-CoA dehydrogenase: 139465491; short-chain 2-methylacyl-CoA dehydrogenase: 139452370.
22) trans-Hex-2-enoyl-CoA <=> (S)-Hydroxyhexanoyl-CoA. (S)-Hydroxyhexanoyl-CoA <=> trans-Hex-2-enoyl-CoA + H2O (R04749, EC 4.2.1.17). Catalysed by enoyl-CoA hydratase: 139469208; enoyl-CoA hydratase / 3-hydroxyacyl-CoA dehydrogenase / 3,2-trans-enoyl-CoA isomerase: 139464422; enoyl-CoA hydratase / long-chain 3-hydroxyacyl-CoA dehydrogenase: 139478771.
23) (S)-Hydroxyhexanoyl-CoA <=> 3-Oxohexanoyl-CoA. (S)-Hydroxyhexanoyl-CoA + NAD+ <=> 3-Oxohexanoyl-CoA + NADH + H+ (R04748, EC 1.1.1.211, 1.1.1.35). Catalysed by 3-hydroxyacyl-CoA dehydrogenase: 139468639; enoyl-CoA hydratase / 3-hydroxyacyl-CoA dehydrogenase / 3,2-trans-enoyl-CoA isomerase: 139464422; enoyl-CoA hydratase / long-chain 3-hydroxyacyl-CoA dehydrogenase: 139478771.
24) 3-Oxohexanoyl-CoA <=> Butanoyl-CoA + Acetyl-CoA. Acetyl-CoA + Butanoyl-CoA <=> CoA + 3-Oxohexanoyl-CoA (R01177, EC 2.3.1.16, 2.3.1.9). Catalysed by acetyl-CoA C-acetyltransferase: 139474803; acetyl-CoA acyltransferase 2: 139462320; acetyl-CoA acyltransferase: 139478772; acetyl-CoA acyltransferase 1: 139470008.
25) Butanoyl-CoA => Crotonoyl-CoA. Butanoyl-CoA + FAD <=> FADH2 + Crotonoyl-CoA (R01175, EC 1.3.8.1, 1.3.8.7). Catalysed by butyryl-CoA dehydrogenase: 139455689; acyl-CoA dehydrogenase: 139476982; short-chain 2-methylacyl-CoA dehydrogenase: 139452370.
26) Crotonoyl-CoA <=> (S)-3-Hydroxybutanoyl-CoA. (S)-3-Hydroxybutanoyl-CoA <=> Crotonoyl-CoA + H2O (R03026, EC 4.2.1.17). Catalysed by enoyl-CoA hydratase: 139469208; enoyl-CoA hydratase / 3-hydroxyacyl-CoA dehydrogenase / 3,2-trans-enoyl-CoA isomerase: 139464422; enoyl-CoA hydratase / long-chain 3-hydroxyacyl-CoA dehydrogenase: 139478771.
27) (S)-3-Hydroxybutanoyl-CoA <=> Acetoacetyl-CoA. (S)-3-Hydroxybutanoyl-CoA + NAD+ <=> Acetoacetyl-CoA + NADH + H+ (R01975, EC 1.1.1.35). Catalysed by 3-hydroxyacyl-CoA dehydrogenase: 139468639; enoyl-CoA hydratase / 3-hydroxyacyl-CoA dehydrogenase / 3,2-trans-enoyl-CoA isomerase: 139464422.
28) Acetoacetyl-CoA <=> Acetyl-CoA. 2 Acetyl-CoA <=> CoA + Acetoacetyl-CoA (R00238, EC 2.3.1.16, 2.3.1.9). Catalysed by acetyl-CoA C-acetyltransferase: 139474803; acetyl-CoA acyltransferase 2: 139462320; acetyl-CoA acyltransferase: 139478772; acetyl-CoA acyltransferase 1: 139470008.

[Further reactions]
  Hexadecanoic acid <=> Palmitoyl-CoA. ATP + Hexadecanoic acid + CoA <=> AMP + Palmitoyl-CoA + Diphosphate (R01280, EC 6.2.1.3). Catalysed by long-chain-fatty-acid---CoA ligase: 139478874.
  L-Palmitoylcarnitine => Palmitoyl-CoA. Palmitoyl-CoA + L-Carnitine <=> CoA + L-Palmitoylcarnitine (R01923, EC 2.3.1.21). Catalysed by carnitine O-palmitoyltransferase 2: 139444775.
  Glutaryl-CoA => Crotonoyl-CoA. Glutaryl-CoA + FAD <=> FADH2 + Crotonoyl-CoA + CO2 (R02487, EC 1.3.8.6). Catalysed by glutaryl-CoA dehydrogenase: 139480432.
  cis,cis-3,6-Dodecadienoyl-CoA <=> trans,cis-Lauro-2,6-dienoyl-CoA (R04756, EC 5.3.3.8). Catalysed by enoyl-CoA hydratase / 3-hydroxyacyl-CoA dehydrogenase / 3,2-trans-enoyl-CoA isomerase: 139464422.
  Primary alcohol <=> Aldehyde. Primary alcohol + NAD+ <=> Aldehyde + NADH + H+ (R00623, EC 1.1.1.1). Catalysed by S-(hydroxymethyl)glutathione dehydrogenase / alcohol dehydrogenase: 139468549.
  Aldehyde <=> Fatty acid. Aldehyde + NAD+ + H2O <=> Fatty acid + NADH + H+ (R00631, EC 1.2.1.3). Catalysed by aldehyde dehydrogenase (NAD+): 139474080; aldehyde dehydrogenase family 9 member A1: 139464850; aldehyde dehydrogenase family 7 member A1: 139473953.

The pathway described above: Fatty acid degradation - Haliotis cracherodii (black abalone)
KEGG pathway hcra00071
Class: Metabolism > Lipid metabolism

[Modules complete in this genome]
  beta-Oxidation, acyl-CoA synthesis (M00086)
  beta-Oxidation (M00087)
